Organism: Rhizobium subbaraonis. Proteins placed by automatic annotation (unreviewed entries).

Sub-pathway: UDP-N-acetyl-alpha-D-glucosamine from N-acetyl-alpha-D-glucosamine 1-phosphate
Step 1 of 1: UDP-N-acetylglucosamine diphosphorylase (EC 2.7.7.23); glucosamine-1-phosphate N-acetyltransferase (EC 2.3.1.157). Genes: glmU (SAMN05892877_105181, A0A285U9L4)
  N-acetyl-alpha-D-glucosamine 1-phosphate + UTP + H(+) = UDP-N-acetyl-alpha-D-glucosamine + diphosphate [RHEA:13509]
  alpha-D-glucosamine 1-phosphate + acetyl-CoA = N-acetyl-alpha-D-glucosamine 1-phosphate + CoA + H(+) [RHEA:13725]

Pathway: UDP-N-acetyl-alpha-D-glucosamine biosynthesis (nucleotide-sugar biosynthesis) in Rhizobium subbaraonis.
